Lipoprotein biosynthesis (signal peptide cleavage) in Candidatus Atelocyanobacterium thalassa isolate ALOHA

Class: Protein modification. Proteins placed by automatic annotation (unreviewed entries).

Other members. Genes: lspA (UCYN_06900, D3EPI6)
